Gluconeogenesis in Daphnia galeata

Class: Carbohydrate biosynthesis. Proteins placed by automatic annotation (unreviewed entries).

Member: fructose-bisphosphatase (EC 3.1.3.11). Genes: DGAL_LOCUS4751 (A0A8J2RMF8)
  beta-D-fructose 1,6-bisphosphate + H2O = beta-D-fructose 6-phosphate + phosphate [RHEA:11064]
Member: triose-phosphate isomerase (EC 5.3.1.1). Genes: DGAL_LOCUS12012 (A0A8J2WJ01)
  D-glyceraldehyde 3-phosphate = dihydroxyacetone phosphate [RHEA:18585]
Other members. Genes: DGAL_LOCUS8793 (A0A8J2WNL1)
